RNA biosynthesis > DNA-dependent RNA polymerase (Pol) complexes > Pol IV catalytic components > subunit 1
Setaria italica, MapMan bin assignment (PLAZA 5.0)

Identifier: 15.1.4.1
Parent bin: RNA biosynthesis > DNA-dependent RNA polymerase (Pol) complexes > Pol IV catalytic components

Genes assigned to this bin (1):
- Seita.5G399600
